Organism: Zea mays B97
Source: MaizeGDB_E2P2_B97 E2P2 pathway table (computationally predicted pathway/genome database)

Reactions in order:
1. a dolichyl phosphate + UDP-N-acetyl-α-D-glucosamine => N-acetyl-α-D-glucosaminyl-diphosphodolichol + UMP (EC 2.7.8.15)
   enzyme: UDP-N-acetylglucosamine--dolichyl-phosphate N-acetylglucosaminephosphotransferase, encoded by Zm00018ab345800
2. N-acetyl-α-D-glucosaminyl-diphosphodolichol + UDP-N-acetyl-α-D-glucosamine => N-acetyl-β-D-glucosaminyl-(1→4)-N-acetyl-α-D-glucosaminyl-diphosphodolichol + H+ + UDP (EC 2.4.1.141)
   enzyme: N-acetylglucosaminyldiphosphodolichol N-acetylglucosaminyltransferase, encoded by Zm00018ab277450, Zm00018ab285900
3. N-acetyl-β-D-glucosaminyl-(1→4)-N-acetyl-α-D-glucosaminyl-diphosphodolichol + GDP-α-D-mannose => β-D-Man-(1→4)-β-D-GlcNAc-(1→4)-α-D-GlcNAc-diphosphodolichol + H+ + GDP (EC 2.4.1.142)
   enzyme: chitobiosyldiphosphodolichol beta-mannosyltransferase, encoded by Zm00018ab006400, Zm00018ab322000, Zm00018ab420560
4. β-D-Man-(1→4)-β-D-GlcNAc-(1→4)-α-D-GlcNAc-diphosphodolichol + GDP-α-D-mannose => α-D-Man-(1→3)-β-D-Man-(1→4)-β-D-GlcNAc-(1→4)-α-D-GlcNAc-diphosphodolichol + H+ + GDP (EC 2.4.1.132)
   enzyme: GDP-Man:Man1GlcNAc2-PP-dolichol alpha-1,3-mannosyltransferase, encoded by Zm00018ab074400
5. α-D-Man-(1→3)-β-D-Man-(1→4)-β-D-GlcNAc-(1→4)-α-D-GlcNAc-diphosphodolichol + GDP-α-D-mannose => α-D-Man-(1→3)-[α-D-Man-(1→6)]-α-D-Man-(1→4)-β-D-GlcNAc-(1→4)-α-D-GlcNAc-diphosphodolichol + H+ + GDP (EC 2.4.1.257)
   enzyme: GDP-Man:Man2GlcNAc2-PP-dolichol alpha-1,6-mannosyltransferase, encoded by Zm00018ab074400
6. α-D-Man-(1→3)-[α-D-Man-(1→6)]-α-D-Man-(1→4)-β-D-GlcNAc-(1→4)-α-D-GlcNAc-diphosphodolichol + 2 GDP-α-D-mannose => α-D-Man-(1→2)-α-D-Man-(1→2)-α-D-Man-(1→3)-[α-D-Man-(1→6)]-β-D-Man-(1→4)-β-D-GlcNAc-(1→4)-α-D-GlcNAc-diphosphodolichol + 2 GDP + 2 H+ (EC 2.4.1.131)
   enzyme: GDP-Man:Man3GlcNAc2-PP-dolichol alpha-1,2-mannosyltransferase, encoded by Zm00018ab032030
7. α-D-Man-(1→2)-α-D-Man-(1→2)-α-D-Man-(1→3)-[α-D-Man-(1→6)]-β-D-Man-(1→4)-β-D-GlcNAc-(1→4)-α-D-GlcNAc-diphosphodolichol [in] => α-D-Man-(1→2)-α-D-Man-(1→2)-α-D-Man-(1→3)-[α-D-Man-(1→6)]-β-D-Man-(1→4)-β-D-GlcNAc-(1→4)-α-D-GlcNAc-diphosphodolichol [out]
   no enzyme is linked to this step in the database
8. GDP-α-D-mannose + a dolichyl phosphate => a dolichyl β-D-mannosyl phosphate + GDP (EC 2.4.1.83)
   enzyme: dolichyl-phosphate beta-D-mannosyltransferase, encoded by Zm00018ab061600, Zm00018ab065210
9. a dolichyl β-D-mannosyl phosphate [in] => a dolichyl β-D-mannosyl phosphate [out]
   no enzyme is linked to this step in the database
10. α-D-Man-(1→2)-α-D-Man-(1→2)-α-D-Man-(1→3)-[α-D-Man-(1→6)]-β-D-Man-(1→4)-β-D-GlcNAc-(1→4)-α-D-GlcNAc-diphosphodolichol + a dolichyl β-D-mannosyl phosphate => α-D-Man-(1→2)-α-D-Man-(1→2)-α-D-Man-(1→3)-[α-D-Man-(1→3)-α-D-Man-(1→6)]-β-D-Man-(1→4)-β-D-GlcNAc-(1→4)-α-D-GlcNAc-diphosphodolichol + a dolichyl phosphate + H+ (EC 2.4.1.258)
   enzyme: dolichyl-P-Man:Man5GlcNAc2-PP-dolichol alpha-1,3-mannosyltransferase, encoded by Zm00018ab126540
   follows step 7
11. α-D-Man-(1→2)-α-D-Man-(1→2)-α-D-Man-(1→3)-[α-D-Man-(1→3)-α-D-Man-(1→6)]-β-D-Man-(1→4)-β-D-GlcNAc-(1→4)-α-D-GlcNAc-diphosphodolichol + a dolichyl β-D-mannosyl phosphate => α-D-Man-(1→2)-α-D-Man-(1→2)-α-D-Man-(1→3)-[α-D-Man-(1→2)-α-D-Man-(1→3)-α-D-Man-(1→6)]-β-D-Man-(1→4)-β-D-GlcNAc-(1→4)-α-D-GlcNAc-diphosphodolichol + a dolichyl phosphate + H+ (EC 2.4.1.259)
   enzyme: dolichyl-P-Man:Man6GlcNAc2-PP-dolichol alpha-1,2-mannosyltransferase, encoded by Zm00018ab123620, Zm00018ab153910, Zm00018ab238780
12. α-D-Man-(1→2)-α-D-Man-(1→2)-α-D-Man-(1→3)-[α-D-Man-(1→2)-α-D-Man-(1→3)-α-D-Man-(1→6)]-β-D-Man-(1→4)-β-D-GlcNAc-(1→4)-α-D-GlcNAc-diphosphodolichol + a dolichyl β-D-mannosyl phosphate => α-D-Man-a-(1→2)-α-D-Man-(1→2)-α-D-Man-(1→3)-[α-D-Man-(1→2)-α-D-Man-(1→3)-[α-D-Man-(1→6)]-α-D-Man-(1→6)]-β-D-Man-(1→4)-β-D-GlcNAc-(1→4)-α-D-GlcNAc-diphosphodolichol + a dolichyl phosphate + H+ (EC 2.4.1.260)
   enzyme: dolichyl-P-Man:Man7GlcNAc2-PP-dolichol alpha-1,6-mannosyltransferase, encoded by Zm00018ab077100, Zm00018ab238700, Zm00018ab448910
13. α-D-Man-a-(1→2)-α-D-Man-(1→2)-α-D-Man-(1→3)-[α-D-Man-(1→2)-α-D-Man-(1→3)-[α-D-Man-(1→6)]-α-D-Man-(1→6)]-β-D-Man-(1→4)-β-D-GlcNAc-(1→4)-α-D-GlcNAc-diphosphodolichol + a dolichyl β-D-mannosyl phosphate => α-D-Man-(1→2)-α-D-Man-(1→2)-α-D-Man-(1→3)-[α-D-Man-(1→2)-α-D-Man-(1→3)-[α-D-Man-(1→2)-α-D-Man-(1→6)]-α-D-Man-(1→6)]-β-D-Man-(1→4)-β-D-GlcNAc-(1→4)-α-D-GlcNAc-diphosphodolichol + a dolichyl phosphate + H+ (EC 2.4.1.261)
   enzyme: dolichyl-P-Man:Man8GlcNAc2-PP-dolichol alpha-1,2-mannosyltransferase, encoded by Zm00018ab123620, Zm00018ab153910, Zm00018ab238780
14. a dolichyl phosphate + UDP-α-D-glucose => a dolichyl β-D-glucosyl phosphate + UDP (EC 2.4.1.117)
   enzyme: dolichyl-phosphate beta-glucosyltransferase, encoded by Zm00018ab064950
15. a dolichyl β-D-glucosyl phosphate [in] => a dolichyl β-D-glucosyl phosphate [out]
   no enzyme is linked to this step in the database
16. α-D-Man-(1→2)-α-D-Man-(1→2)-α-D-Man-(1→3)-[α-D-Man-(1→2)-α-D-Man-(1→3)-[α-D-Man-(1→2)-α-D-Man-(1→6)]-α-D-Man-(1→6)]-β-D-Man-(1→4)-β-D-GlcNAc-(1→4)-α-D-GlcNAc-diphosphodolichol + a dolichyl β-D-glucosyl phosphate => α-D-Glc-(1→3)-α-D-Man-(1→2)-α-D-Man-(1→2)-α-D-Man-(1→3)-[α-D-Man-(1→2)-α-D-Man-(1→3)-[α-D-Man-(1→2)-α-D-Man-(1→6)]-α-D-Man-(1→6)]-β-D-Man-(1→4)-β-D-GlcNAc-(1→4)-α-D-GlcNAc-diphosphodolichol + a dolichyl phosphate + H+ (EC 2.4.1.267)
   enzyme: dolichyl-P-Glc:Man9GlcNAc2-PP-dolichol alpha-1,3-glucosyltransferase, encoded by Zm00018ab016540
   follows step 13
17. α-D-Glc-(1→3)-α-D-Man-(1→2)-α-D-Man-(1→2)-α-D-Man-(1→3)-[α-D-Man-(1→2)-α-D-Man-(1→3)-[α-D-Man-(1→2)-α-D-Man-(1→6)]-α-D-Man-(1→6)]-β-D-Man-(1→4)-β-D-GlcNAc-(1→4)-α-D-GlcNAc-diphosphodolichol + a dolichyl β-D-glucosyl phosphate => α-D-Glc-(1→3)-α-D-Glc-(1→3)-α-D-Man-(1→2)-α-D-Man-(1→2)-α-D-Man-(1→3)-[α-D-Man-(1→2)-α-D-Man-(1→3)-[α-D-Man-(1→2)-α-D-Man-(1→6)]-α-D-Man-(1→6)]-β-D-Man-(1→4)-β-D-GlcNAc-(1→4)-α-D-GlcNAc-diphosphodolichol + a dolichyl phosphate + H+ (EC 2.4.1.265)
   enzyme: dolichyl-P-Glc:Glc1Man9GlcNAc2-PP-dolichol alpha-1,3-glucosyltransferase, encoded by Zm00018ab260980
18. α-D-Glc-(1→3)-α-D-Glc-(1→3)-α-D-Man-(1→2)-α-D-Man-(1→2)-α-D-Man-(1→3)-[α-D-Man-(1→2)-α-D-Man-(1→3)-[α-D-Man-(1→2)-α-D-Man-(1→6)]-α-D-Man-(1→6)]-β-D-Man-(1→4)-β-D-GlcNAc-(1→4)-α-D-GlcNAc-diphosphodolichol + a dolichyl β-D-glucosyl phosphate => α-D-Glc-(1→2)-α-D-Glc-(1→3)-α-D-Glc-(1→3)-α-D-Man-(1→2)-α-D-Man-(1→2)-α-D-Man-(1→3)-[α-D-Man-(1→2)-α-D-Man-(1→3)-[α-D-Man-(1→2)-α-D-Man-(1→6)]-α-D-Man-(1→6)]-β-D-Man-(1→4)-β-D-GlcNAc-(1→4)-α-D-GlcNAc-diphosphodolichol + a dolichyl phosphate + H+ (EC 2.4.1.256)
   enzyme: dolichyl-P-Glc:Glc2Man9GlcNAc2-PP-dolichol alpha-1,2-glucosyltransferase, encoded by Zm00018ab080210
19. α-D-Glc-(1→2)-α-D-Glc-(1→3)-α-D-Glc-(1→3)-α-D-Man-(1→2)-α-D-Man-(1→2)-α-D-Man-(1→3)-[α-D-Man-(1→2)-α-D-Man-(1→3)-[α-D-Man-(1→2)-α-D-Man-(1→6)]-α-D-Man-(1→6)]-β-D-Man-(1→4)-β-D-GlcNAc-(1→4)-α-D-GlcNAc-diphosphodolichol + a [protein]-L-asparagine => a dolichyl diphosphate + Glc3Man9(GlcNAc)2-[protein] [in] + H+ [in] (EC 2.4.99.18)
   enzyme: dolichyl-diphosphooligosaccharide--protein glycotransferase, encoded by Zm00018ab002380, Zm00018ab068450, Zm00018ab078650, Zm00018ab097980, Zm00018ab148400, Zm00018ab157980, Zm00018ab178270, Zm00018ab210390, Zm00018ab225120, Zm00018ab242660, Zm00018ab292110, Zm00018ab307670, Zm00018ab317460, Zm00018ab326170, Zm00018ab327560, Zm00018ab382720, Zm00018ab397100, Zm00018ab455070

Genes (39): Zm00018ab345800, Zm00018ab277450, Zm00018ab285900, Zm00018ab006400, Zm00018ab322000, Zm00018ab420560, Zm00018ab074400, Zm00018ab032030, Zm00018ab061600, Zm00018ab065210, Zm00018ab126540, Zm00018ab123620, Zm00018ab153910, Zm00018ab238780, Zm00018ab077100, Zm00018ab238700, Zm00018ab448910, Zm00018ab064950, Zm00018ab016540, Zm00018ab260980, Zm00018ab080210, Zm00018ab002380, Zm00018ab068450, Zm00018ab078650, Zm00018ab097980, Zm00018ab148400, Zm00018ab157980, Zm00018ab178270, Zm00018ab210390, Zm00018ab225120, Zm00018ab242660, Zm00018ab292110, Zm00018ab307670, Zm00018ab317460, Zm00018ab326170, Zm00018ab327560, Zm00018ab382720, Zm00018ab397100, Zm00018ab455070

The pathway described above is: protein N-glycosylation initial phase (eukaryotic)

Identifier: MANNOSYL-CHITO-DOLICHOL-BIOSYNTHESIS
Synonyms: mannosyl-chito-dolichol biosynthesis; eukaryotic N-linked glycosylation initial steps; dolichyl-diphosphooligosaccharide biosynthesis and attachment
Pathway class: Oligosaccharide Biosynthesis; Protein Glycosylation
Linked pathways: Glc3Man9(GlcNAc)2-[protein] -> protein N-glycosylation (yeast) processing in the ER; UDP-α-D-glucose -> UDP-α-D-glucose biosynthesis I; GDP-α-D-mannose -> GDP-mannose biosynthesis; a dolichyl phosphate -> dolichol and dolichyl phosphate biosynthesis
Evidence in the reference record: experimental
References: PMID 11278778, 10336995, 9878760, 16100113, 15615718, 8472892, 3896128

Summary (from the reference record of this pathway):
General Information: Eukaryotes synthesize asparagine-linked glycans using the lipid-linked precursor, dolichyl-diphosphooligosaccharide. Animals, plants, most fungi, Dictyostelium discoideum (slime mold), and Euglena gracilis use this tetradecasaccharide (14-sugar) precursor, although other protists glycosylate the precursor differently [PMID 15665075, 6088086]. The pathway for N-glycosylation is highly conserved. There is sequence similarity between some of the eukaryotic glycosyltransferases and bacterial transferases involved in murein and lipopolysaccharide biosynthesis. In addition, an N-linked protein glycosylation pathway similar to eukaryotes is found in the archaea (reviewed in [PMID 9878760]). The biosynthetic pathway for this lipid-linked precursor begins with the phosphorylation of dolichol, followed by stepwise addition of sugar residues to form the product dolichyl-diphosphooligosaccharide. This pathway is of particular interest in humans, because defects in the glycosyltransferases involved lead to congenital disorders of glycosylation. The genetic analysis of this pathway in a model organism, the budding yeast Saccharomyces cerevisiae, has helped to elucidate the molecular basis of these disorders (reviewed in [PMID 11306275]). Note that in plants, little information is known concerning the biosynthesis of dolichols [PMID 15336563]. Dolichyl phosphate is the essential carrier lipid for glycosyl residues. Each of the glycosyl residues is added by a specific glycosyltransferase, although not all have been defined [PMID 10517826]. Reactions in this pathway without defined or putative enzymes are indicated as hypothetical. The substrate specificity of these enzymes results in a highly ordered assembly of glycosyl residues [PMID 10336995]. Very little information regarding this pathway is available for the species Arabidopsis thaliana.
